Organism: Vanilla planifolia
Source: MapMan bin assignment (PLAZA 5.0)

Genes assigned to this bin (1):
- HPP92_017301

MapMan bin: RNA processing > RNA modification > tRNA methylation > TRM7-TRM732/TRM734 tRNA cytidine/guanosine-methyltransferase complex > component TRM734
Identifier: 16.5.7.2.3
Parent bin: RNA processing > RNA modification > tRNA methylation > TRM7-TRM732/TRM734 tRNA cytidine/guanosine-methyltransferase complex
